Organism: Pisum sativum
Source: MapMan bin assignment (PLAZA 5.0)

Genes assigned to this bin (2):
- Psat3g176360
- Psat3g032240

MapMan bin: Cell cycle organisation > DNA replication > elongation > single-stranded-DNA binding RPA complex > component RPA3
Identifier: 13.2.3.5.3
Parent bin: Cell cycle organisation > DNA replication > elongation > single-stranded-DNA binding RPA complex
